A KEGG organism pathway
Organism: Helobdella robusta (Eukaryotes > Animals > other Protostomes > Annelids)
Genes are placed on KEGG's reference pathway by orthology. The organism may not use every step.

Reaction sequence 1
(1) GTP => Formamidopyrimidine nucleoside triphosphate. GTP + H2O <=> Formamidopyrimidine nucleoside triphosphate (R00428, EC 3.5.4.16). Catalysed by GTP cyclohydrolase IA: HELRODRAFT_187204.
(2) Formamidopyrimidine nucleoside triphosphate => 2,5-Diaminopyrimidine nucleoside triphosphate. Formamidopyrimidine nucleoside triphosphate + H2O <=> 2,5-Diaminopyrimidine nucleoside triphosphate + Formate (R05046, EC 3.5.4.16). Catalysed by GTP cyclohydrolase IA: HELRODRAFT_187204.
(3) 2,5-Diaminopyrimidine nucleoside triphosphate <=> 2,5-Diamino-6-(5'-triphosphoryl-3',4'-trihydroxy-2'-oxopentyl)-amino-4-oxopyrimidine (R05048, EC 3.5.4.16). Catalysed by GTP cyclohydrolase IA: HELRODRAFT_187204.
(4) 2,5-Diamino-6-(5'-triphosphoryl-3',4'-trihydroxy-2'-oxopentyl)-amino-4-oxopyrimidine => 7,8-Dihydroneopterin 3'-triphosphate. 7,8-Dihydroneopterin 3'-triphosphate + H2O <=> 2,5-Diamino-6-(5'-triphosphoryl-3',4'-trihydroxy-2'-oxopentyl)-amino-4-oxopyrimidine (R04639, EC 3.5.4.16). Catalysed by GTP cyclohydrolase IA: HELRODRAFT_187204.
(5) 7,8-Dihydroneopterin 3'-triphosphate => 6-Pyruvoyltetrahydropterin. 7,8-Dihydroneopterin 3'-triphosphate <=> 6-Pyruvoyltetrahydropterin + Triphosphate (R04286, EC 4.2.3.12). Catalysed by 6-pyruvoyltetrahydropterin/6-carboxytetrahydropterin synthase: HELRODRAFT_72348.
(6) 6-Pyruvoyltetrahydropterin => Tetrahydrobiopterin. Tetrahydrobiopterin + 2 NADP+ <=> 6-Pyruvoyltetrahydropterin + 2 NADPH + 2 H+ (R08208, EC 1.1.1.153). Catalysed by sepiapterin reductase: HELRODRAFT_90077.

Reaction sequence 2
(1) GTP => (8S)-3',8-Cyclo-7,8-dihydroguanosine 5'-triphosphate. GTP + S-Adenosyl-L-methionine + Reduced acceptor <=> (8S)-3',8-Cyclo-7,8-dihydroguanosine 5'-triphosphate + 5'-Deoxyadenosine + L-Methionine + Acceptor (R09394, EC 4.1.99.22). Catalysed by GTP 3',8-cyclase / cyclic pyranopterin monophosphate synthase: HELRODRAFT_187989.
(2) (8S)-3',8-Cyclo-7,8-dihydroguanosine 5'-triphosphate => Precursor Z. (8S)-3',8-Cyclo-7,8-dihydroguanosine 5'-triphosphate + H2O <=> Precursor Z + Diphosphate (R11372, EC 4.6.1.17). Catalysed by GTP 3',8-cyclase / cyclic pyranopterin monophosphate synthase: HELRODRAFT_187989.
(3) Precursor Z => Molybdopterin. Precursor Z + 2 Thiocarboxy-[sulfur-carrier protein] <=> Molybdopterin + 2 Sulfur-carrier protein (R09395, EC 2.8.1.12). Catalysed by molybdopterin synthase catalytic subunit: HELRODRAFT_71670.
(4) Molybdopterin => Adenylated molybdopterin. ATP + Molybdopterin <=> Diphosphate + Adenylated molybdopterin (R09726, EC 2.7.7.75). Catalysed by gephyrin: HELRODRAFT_74817.
(5) Adenylated molybdopterin => Molybdoenzyme molybdenum cofactor. Adenylated molybdopterin + Molybdate <=> Molybdoenzyme molybdenum cofactor + AMP + H2O (R09735, EC 2.10.1.1). Catalysed by gephyrin: HELRODRAFT_74817.

Further reactions
* 7,8-Dihydroneopterin 3'-triphosphate => 7,8-Dihydroneopterin. 7,8-Dihydroneopterin 3'-triphosphate + 3 H2O <=> 7,8-Dihydroneopterin + 3 Orthophosphate (R04620, EC 3.1.3.1). Catalysed by alkaline phosphatase: HELRODRAFT_185068, HELRODRAFT_67985.
* Dihydropteroate => Dihydrofolate. ATP + Dihydropteroate + L-Glutamate <=> ADP + Orthophosphate + Dihydrofolate (R02237, EC 6.3.2.17). Catalysed by folylpolyglutamate synthase: HELRODRAFT_64438.
* 7,8-Dihydroneopterin 3'-triphosphate => 6-Carboxy-5,6,7,8-tetrahydropterin. 7,8-Dihydroneopterin 3'-triphosphate + H2O <=> 6-Carboxy-5,6,7,8-tetrahydropterin + Acetaldehyde + Triphosphate (R09959, EC 4.1.2.50). Catalysed by 6-pyruvoyltetrahydropterin/6-carboxytetrahydropterin synthase: HELRODRAFT_72348.
* Tetrahydrofolate <=> THF-L-glutamate. ATP + Tetrahydrofolate + L-Glutamate <=> ADP + Orthophosphate + THF-L-glutamate (R00942, EC 6.3.2.17). Catalysed by folylpolyglutamate synthase: HELRODRAFT_64438.
* 6-Pyruvoyltetrahydropterin => 6-Lactoyl-5,6,7,8-tetrahydropterin. 6-Lactoyl-5,6,7,8-tetrahydropterin + NADP+ <=> 6-Pyruvoyltetrahydropterin + NADPH + H+ (R04285, EC 1.1.1.184). Catalysed by carbonyl reductase 1: HELRODRAFT_70715.
* 6-Lactoyl-5,6,7,8-tetrahydropterin => Tetrahydrobiopterin. Tetrahydrobiopterin + NADP+ <=> 6-Lactoyl-5,6,7,8-tetrahydropterin + NADPH + H+ (R01813, EC 1.1.1.153). Catalysed by sepiapterin reductase: HELRODRAFT_90077.
* Tetrahydrobiopterin => 4a-Hydroxytetrahydrobiopterin. L-Phenylalanine + Tetrahydrobiopterin + Oxygen <=> L-Tyrosine + 4a-Hydroxytetrahydrobiopterin (R07211, EC 1.14.16.1). Catalysed by phenylalanine-4-hydroxylase: HELRODRAFT_108615.
* 4a-Hydroxytetrahydrobiopterin => Dihydrobiopterin. 4a-Hydroxytetrahydrobiopterin <=> Dihydrobiopterin + H2O (R04734, EC 4.2.1.96). Catalysed by 4a-hydroxytetrahydrobiopterin dehydratase: HELRODRAFT_167236.
* Dihydrobiopterin <=> Tetrahydrobiopterin. Dihydrobiopterin + NADH + H+ <=> Tetrahydrobiopterin + NAD+ (R01793, EC 1.5.1.34). Catalysed by dihydropteridine reductase: HELRODRAFT_65590.
* Tetrahydrobiopterin => 4a-Hydroxytetrahydrobiopterin. L-Tyrosine + Tetrahydrobiopterin + Oxygen <=> 3,4-Dihydroxy-L-phenylalanine + 4a-Hydroxytetrahydrobiopterin (R07212, EC 1.14.16.2). Catalysed by tyrosine 3-monooxygenase: HELRODRAFT_66944.
* Tetrahydrobiopterin => 4a-Hydroxytetrahydrobiopterin. L-Tryptophan + Tetrahydrobiopterin + Oxygen <=> 5-Hydroxy-L-tryptophan + 4a-Hydroxytetrahydrobiopterin (R07213, EC 1.14.16.4). Catalysed by tryptophan 5-monooxygenase: HELRODRAFT_79745.
* Dihydrobiopterin <=> Tetrahydrobiopterin. Dihydrobiopterin + NADPH + H+ <=> Tetrahydrobiopterin + NADP+ (R01794, EC 1.5.1.34). Catalysed by dihydropteridine reductase: HELRODRAFT_65590.
* Sepiapterin => 7,8-Dihydrobiopterin. 7,8-Dihydrobiopterin + NADP+ <=> Sepiapterin + NADPH + H+ (R02975, EC 1.1.1.153, 1.1.1.184). Catalysed by sepiapterin reductase: HELRODRAFT_90077; carbonyl reductase 1: HELRODRAFT_70715.
* 6-Pyruvoyltetrahydropterin => 6-(1'-Hydroxy-2'-oxopropyl)-tetrahydropterin. 6-(1'-Hydroxy-2'-oxopropyl)-tetrahydropterin + NADP+ <=> 6-Pyruvoyltetrahydropterin + NADPH + H+ (R11763, EC 1.1.1.153). Catalysed by sepiapterin reductase: HELRODRAFT_90077.
* Molybdoenzyme molybdenum cofactor => Thio-molybdenum cofactor. Molybdoenzyme molybdenum cofactor + L-Cysteine + Reduced acceptor + H+ <=> Thio-molybdenum cofactor + L-Alanine + H2O + Acceptor (R11583, EC 2.8.1.9). Catalysed by molybdenum cofactor sulfurtransferase: HELRODRAFT_77660.
* THF-polyglutamate <=> THF-polyglutamate. ATP + THF-polyglutamate(n) + L-Glutamate <=> ADP + Orthophosphate + THF-polyglutamate(n+1) (R04241, EC 6.3.2.17). Catalysed by folylpolyglutamate synthase: HELRODRAFT_64438.

The pathway described above: Folate biosynthesis - Helobdella robusta
KEGG pathway hro00790
Class: Metabolism > Metabolism of cofactors and vitamins

Modules complete in this genome
* Tetrahydrobiopterin biosynthesis, GTP => BH4 (M00842)
* Molybdenum cofactor biosynthesis, GTP => molybdenum cofactor (M00880)
